Pathway: beta-Lactam resistance - Granulicatella elegans
KEGG pathway geg01501
Organism: Granulicatella elegans (Prokaryotes > Bacteria > Bacilli > Granulicatella)
Projected from a reference pathway through KEGG orthologs, so not all of it need apply to this organism.
Class: Human Diseases > Drug resistance: antimicrobial

## Interactions and regulation (reference wiring, genes placed by orthology)
Key: -> activation, -| inhibition, => induced expression, =| repressed expression, --- binding, -+- dissociation, ..> indirect effect, -/- lost interaction, ... state change.
beta-Lactam antibiotics -| LK443_07255 [mrcA]; LK443_08950 [pbp1b]; LK443_00255 [pbp2A]
beta-Lactam antibiotics -> LK443_01960 [oppA] group (LK443_01960 [oppA], LK443_05510 [oppB], LK443_05515 [oppC], LK443_05520 [oppD], LK443_05525 [oppF]) (indirect effect)
beta-Lactam antibiotics -> LK443_03005 [blaR1]
LK443_03005 [blaR1] -| LK443_03000 [blaI]

## Genes
LK443_01960: peptide ABC transporter substrate-binding protein [K15580]
LK443_05510: ABC transporter permease [K15581]
LK443_05515: ABC transporter permease [K15582]
LK443_05520: ABC transporter ATP-binding protein [K15583]
LK443_05525: ATP-binding cassette domain-containing protein [K10823]
LK443_03005: M56 family metallopeptidase [K02172]
LK443_03000: BlaI/MecI/CopY family transcriptional regulator [K02171]
LK443_07255: PBP1A family penicillin-binding protein [K05366; EC 2.4.99.28, 3.4.16.4]
LK443_08950: penicillin-binding protein [K03693]
LK443_00255: PBP1A family penicillin-binding protein [K12555; EC 2.4.99.28, 3.4.16.4]
